Lipoprotein biosynthesis (signal peptide cleavage) in Sunxiuqinia dokdonensis

Class: Protein modification. Proteins placed by automatic annotation (unreviewed entries).

Other members. Genes: lspA (NC99_38830, A0A0L8V4N9)
